Pyridoxal 5'-phosphate salvage in Bacteroides pyogenes

Class: Cofactor metabolism. Proteins placed by automatic annotation (unreviewed entries).

Sub-pathway: pyridoxal 5'-phosphate from pyridoxine 5'-phosphate
Step 1 of 1: pyridoxal 5'-phosphate synthase (EC 1.4.3.5). Genes: pdxH (FNJ60_04740, A0A5D3EDU6)
  pyridoxine 5'-phosphate + O2 = pyridoxal 5'-phosphate + H2O2 [RHEA:15149]
  pyridoxamine 5'-phosphate + O2 + H2O = pyridoxal 5'-phosphate + H2O2 + NH4(+) [RHEA:15817]
